Lysine biosynthesis - Xenorhabdus sp. TH1
KEGG pathway xet00300
Organism: Xenorhabdus sp. TH1 (Prokaryotes > Bacteria > Enterobacteria > Xenorhabdus)
The steps and any description are KEGG's general ones. This genome's genes are matched to them by orthology.
Only part of this genome's gene assignments is listed here.
Class: Metabolism > Amino acid metabolism

## Lysine biosynthesis, succinyl-DAP pathway, aspartate => lysine (module M00016, complete in this genome)
1) L-Aspartate => 4-Phospho-L-aspartate. ATP + L-Aspartate <=> ADP + 4-Phospho-L-aspartate (R00480, EC 2.7.2.4). Catalysed by aspartate kinase: lysC (WDV74_02920); bifunctional aspartokinase / homoserine dehydrogenase 1: thrA (WDV74_13670).
2) 4-Phospho-L-aspartate => L-Aspartate 4-semialdehyde. L-Aspartate 4-semialdehyde + Orthophosphate + NADP+ <=> 4-Phospho-L-aspartate + NADPH + H+ (R02291, EC 1.2.1.11). Catalysed by aspartate-semialdehyde dehydrogenase: asd (WDV74_00030).
3) L-Aspartate 4-semialdehyde => (2S,4S)-4-Hydroxy-2,3,4,5-tetrahydrodipicolinate. Reaction R10147.
4) (2S,4S)-4-Hydroxy-2,3,4,5-tetrahydrodipicolinate => 2,3,4,5-Tetrahydrodipicolinate. 2,3,4,5-Tetrahydrodipicolinate + NAD+ + H2O <=> (2S,4S)-4-Hydroxy-2,3,4,5-tetrahydrodipicolinate + NADH + H+ (R04198, EC 1.17.1.8). Catalysed by 4-hydroxy-tetrahydrodipicolinate reductase: dapB (WDV74_13850). Alternatively: 2,3,4,5-Tetrahydrodipicolinate + NADP+ + H2O <=> (2S,4S)-4-Hydroxy-2,3,4,5-tetrahydrodipicolinate + NADPH + H+ (R04199, EC 1.17.1.8). Catalysed by 4-hydroxy-tetrahydrodipicolinate reductase: dapB.
5) 2,3,4,5-Tetrahydrodipicolinate => N-Succinyl-2-L-amino-6-oxoheptanedioate. Succinyl-CoA + 2,3,4,5-Tetrahydrodipicolinate + H2O <=> CoA + N-Succinyl-2-L-amino-6-oxoheptanedioate (R04365, EC 2.3.1.117). Catalysed by 2,3,4,5-tetrahydropyridine-2,6-dicarboxylate N-succinyltransferase: dapD (WDV74_02660).
6) N-Succinyl-2-L-amino-6-oxoheptanedioate <=> N-Succinyl-LL-2,6-diaminoheptanedioate. N-Succinyl-LL-2,6-diaminoheptanedioate + 2-Oxoglutarate <=> N-Succinyl-2-L-amino-6-oxoheptanedioate + L-Glutamate (R04475, EC 2.6.1.17). Catalysed by acetylornithine/N-succinyldiaminopimelate aminotransferase: WDV74_01120.
7) N-Succinyl-LL-2,6-diaminoheptanedioate => LL-2,6-Diaminoheptanedioate. N-Succinyl-LL-2,6-diaminoheptanedioate + H2O <=> Succinate + LL-2,6-Diaminoheptanedioate (R02734, EC 3.5.1.18). Catalysed by succinyl-diaminopimelate desuccinylase: dapE (WDV74_09925).
8) LL-2,6-Diaminoheptanedioate <=> meso-2,6-Diaminoheptanedioate (R02735, EC 5.1.1.7). Catalysed by diaminopimelate epimerase: dapF (WDV74_15370).
9) meso-2,6-Diaminoheptanedioate => L-Lysine. meso-2,6-Diaminoheptanedioate <=> L-Lysine + CO2 (R00451, EC 4.1.1.20). Catalysed by diaminopimelate decarboxylase: lysA (WDV74_12120).

## Further reactions
meso-2,6-Diaminoheptanedioate => UDP-N-acetylmuramoyl-L-alanyl-gamma-D-glutamyl-meso-2,6-diaminopimelate. ATP + UDP-N-acetylmuramoyl-L-alanyl-D-glutamate + meso-2,6-Diaminoheptanedioate <=> ADP + Orthophosphate + UDP-N-acetylmuramoyl-L-alanyl-gamma-D-glutamyl-meso-2,6-diaminopimelate (R02788, EC 6.3.2.13). Catalysed by UDP-N-acetylmuramoyl-L-alanyl-D-glutamate--2,6-diaminopimelate ligase: murE (WDV74_03755).
UDP-N-acetylmuramoyl-L-alanyl-gamma-D-glutamyl-meso-2,6-diaminopimelate => UDP-N-acetylmuramoyl-L-alanyl-D-glutamyl-6-carboxy-L-lysyl-D-alanyl-D-alanine. ATP + UDP-N-acetylmuramoyl-L-alanyl-gamma-D-glutamyl-meso-2,6-diaminopimelate + D-Alanyl-D-alanine <=> ADP + Orthophosphate + UDP-N-acetylmuramoyl-L-alanyl-D-glutamyl-6-carboxy-L-lysyl-D-alanyl-D-alanine (R04617, EC 6.3.2.10). Catalysed by UDP-N-acetylmuramoyl-tripeptide--D-alanyl-D-alanine ligase: murF (WDV74_03760).
L-Homoserine <=> L-Aspartate 4-semialdehyde. L-Homoserine + NAD+ <=> L-Aspartate 4-semialdehyde + NADH + H+ (R01773, EC 1.1.1.3). Catalysed by bifunctional aspartokinase / homoserine dehydrogenase 1: thrA.
L-Homoserine <=> L-Aspartate 4-semialdehyde. L-Homoserine + NADP+ <=> L-Aspartate 4-semialdehyde + NADPH + H+ (R01775, EC 1.1.1.3). Catalysed by bifunctional aspartokinase / homoserine dehydrogenase 1: thrA.

## Modules complete in this genome
Lysine biosynthesis, succinyl-DAP pathway, aspartate => lysine (M00016)
